L-methionine biosynthesis via de novo pathway in Leisingera methylohalidivorans DSM 14336

Class: Amino-acid biosynthesis. Proteins placed by automatic annotation (unreviewed entries).

Sub-pathway: L-homocysteine from O-succinyl-L-homoserine
Step 1 of 1. Genes: metZ (METH_05685, V9VSK5)
  O-succinyl-L-homoserine + hydrogen sulfide = L-homocysteine + succinate [RHEA:27826]

Sub-pathway: L-homoserine from L-aspartate
Step 1 of 3: aspartate kinase (EC 2.7.2.4). Genes: METH_05720 (V9VSK8)
  L-aspartate + ATP = 4-phospho-L-aspartate + ADP [RHEA:23776]
Step 2 of 3: aspartate-semialdehyde dehydrogenase (EC 1.2.1.11). Genes: asd (METH_18600, V9VXB8)
  L-aspartate 4-semialdehyde + phosphate + NADP(+) = 4-phospho-L-aspartate + NADPH + H(+) [RHEA:24284]

Sub-pathway: O-acetyl-L-homoserine from L-homoserine
Step 1 of 1: homoserine O-acetyltransferase (EC 2.3.1.31). Genes: metAA (METH_10045, V9VQG0)
  L-homoserine + acetyl-CoA = O-acetyl-L-homoserine + CoA [RHEA:13701]

Not placed at a step:
Other members. Genes: METH_13200 (V9VU11)
